# Taurine and hypotaurine metabolism - Microbacterium wangruii
KEGG pathway mwn00430
Organism: Microbacterium wangruii (Prokaryotes > Bacteria > Actinomycetota > Microbacterium)
Projected from a reference pathway through KEGG orthologs, so not all of it need apply to this organism.
Only part of this genome's gene assignments is listed here.
Class: Metabolism > Metabolism of other amino acids

## Reactions
Acetyl-CoA <=> Acetyl phosphate. Acetyl-CoA + Orthophosphate <=> CoA + Acetyl phosphate (R00230, EC 2.3.1.8). Catalysed by phosphate acetyltransferase: pta (QNO26_03875).
L-Alanine <=> Pyruvate. L-Alanine + NAD+ + H2O <=> Pyruvate + Ammonia + NADH + H+ (R00396, EC 1.4.1.1). Catalysed by alanine dehydrogenase: ald (QNO26_10865).

## Modules complete in this genome
Phosphate acetyltransferase-acetate kinase pathway, acetyl-CoA => acetate (M00579)
